Cysteine and methionine metabolism - Oxyplasma meridianum
KEGG pathway omr00270
Organism: Oxyplasma meridianum (Prokaryotes > Archaea > Thermoplasmatota > Oxyplasma)
The steps and any description are KEGG's general ones. This genome's genes are matched to them by orthology.
Only part of this genome's gene assignments is listed here.
Class: Metabolism > Amino acid metabolism

[Reactions]
* S-Adenosyl-L-methionine => S-Adenosylmethioninamine. S-Adenosyl-L-methionine + H+ <=> S-Adenosylmethioninamine + CO2 (R00178, EC 4.1.1.50). Catalysed by S-adenosylmethionine decarboxylase: speD (OXIME_000512).
* S-Adenosylmethioninamine => 5'-Methylthioadenosine. S-Adenosylmethioninamine + Putrescine <=> 5'-Methylthioadenosine + Spermidine (R01920, EC 2.5.1.16). Catalysed by spermidine synthase: speE (OXIME_001301).
* S-Methyl-5-thio-D-ribose 1-phosphate <=> S-Methyl-5-thio-D-ribulose 1-phosphate (R04420, EC 5.3.1.23). Catalysed by methylthioribose-1-phosphate isomerase: mtnA (OXIME_000237).
* S-Methyl-5-thio-D-ribulose 1-phosphate => 2,3-Diketo-5-methylthiopentyl-1-phosphate. S-Methyl-5-thio-D-ribulose 1-phosphate <=> 2,3-Diketo-5-methylthiopentyl-1-phosphate + H2O (R07392, EC 4.2.1.109). Catalysed by methylthioribulose-1-phosphate dehydratase: mtnB (OXIME_001690).
* 2,3-Diketo-5-methylthiopentyl-1-phosphate => 1,2-Dihydroxy-5-(methylthio)pent-1-en-3-one. 2,3-Diketo-5-methylthiopentyl-1-phosphate + H2O <=> 1,2-Dihydroxy-5-(methylthio)pent-1-en-3-one + Orthophosphate (R07395, EC 3.1.3.77). Catalysed by enolase-phosphatase E1: mtnC (OXIME_001688).
* L-Aspartate => 4-Phospho-L-aspartate. ATP + L-Aspartate <=> ADP + 4-Phospho-L-aspartate (R00480, EC 2.7.2.4). Catalysed by aspartate kinase: OXIME_001409.
* 4-Phospho-L-aspartate => L-Aspartate 4-semialdehyde. L-Aspartate 4-semialdehyde + Orthophosphate + NADP+ <=> 4-Phospho-L-aspartate + NADPH + H+ (R02291, EC 1.2.1.11). Catalysed by aspartate-semialdehyde dehydrogenase: asd (OXIME_001410).
* 2-Oxobutanoate <=> (S)-2-Aminobutanoate. (S)-2-Aminobutanoate + 2-Oxoglutarate <=> 2-Oxobutanoate + L-Glutamate (R10991, EC 2.6.1.42). Catalysed by branched-chain amino acid aminotransferase: OXIME_001616.
* 3-Sulfino-L-alanine => 3-Sulfinylpyruvate. 3-Sulfino-L-alanine + 2-Oxoglutarate <=> 3-Sulfinylpyruvate + L-Glutamate (R02619, EC 2.6.1.1). Catalysed by aspartate aminotransferase: OXIME_001050.
* L-Cysteine <=> Mercaptopyruvate. L-Cysteine + 2-Oxoglutarate <=> Mercaptopyruvate + Glutamate (R00896, EC 2.6.1.1). Catalysed by aspartate aminotransferase: OXIME_001050.
* L-Cysteate <=> 3-Sulfopyruvate. L-Cysteate + 2-Oxoglutarate <=> 3-Sulfopyruvate + L-Glutamate (R02433, EC 2.6.1.1). Catalysed by aspartate aminotransferase: OXIME_001050.
* (2R)-3-Sulfolactate <=> 3-Sulfopyruvate. (2R)-3-Sulfolactate + NAD+ <=> 3-Sulfopyruvate + NADH + H+ (R07136, EC 1.1.1.37). Catalysed by malate dehydrogenase: mdh (OXIME_001136).
